EMBL GEMs Streptomyces glauciniger CGMCC 4 1858: Reactions with no subsystem
Organism: Streptomyces glauciniger CGMCC 4 1858
27 reactions and 19 genes.

1. Alcohol dehydrogenase (ethanol, NADP), EC 1.1.1.71
   Acetaldehyde + H+ + NADPH → Ethanol + NADP+  (cytosol)
   Genes: WP_089227225.1

2. Alcohol dehydrogenase (propanol), EC 1.1.1.202
   NAD+ + 1-Propanol ⇌ H+ + NADH + Propanal  (cytosol)
   Genes: WP_089227901.1

3. Arsenate reductase (thioredoxin), EC 1.20.4.4
   Arsenate + Reduced thioredoxin → Arsenite + H2O + Oxidized thioredoxin  (cytosol)
   Genes: WP_089228764.1

4. 4 carboxymuconolactone decarboxylase, EC 4.1.1.44
   4-Carboxymuconolactone → CO2 + H+ + 5-Oxo-4,5-dihydrofuran-2-acetate  (cytosol)

5. Oxygen Independent coproporphyrinogen-III oxidase
   2 S-Adenosyl-L-methionine + Coproporphyrinogen III + 2 NADPH + 2 Ferredoxin (oxidized form 4:2) → 2 CO2 + 2 5'-Deoxyadenosine + 2 H+ + 2 L-Methionine + 2 NADP+ + Protoporphyrinogen IX + 2 Ferredoxin (reduced form 4:2)  (cytosol)
   Genes: WP_089228309.1

6. Biomass reaction
   0.000215957 10-Formyltetrahydrofolate + 0.497466 L-Alanine + 0.000215957 S-Adenosyl-L-methionine + 0.286451 L-Arginine + 0.233442 L-Asparagine + 0.233442 L-Aspartate + 52.4155 ATP + 0.00504062 Calcium + 0.00504062 Chloride + 0.000557809 CoA + 9.68419e-05 Co2+ + 0.129292 CTP + 0.000686609 Cu2+ + 0.0886878 L-Cysteine + 0.0253397 DATP + 0.0261638 DCTP + 0.0261638 DGTP + 0.0253397 DTTP + 0.000215957 FAD + 0.00650293 Fe2+ + 0.00756142 Fe3+ + 0.254849 L-Glutamine + 0.254849 L-Glutamate + 0.59329 Glycine + 0.208303 GTP + 47.0666 H2O + 0.0917461 L-Histidine + 0.281354 L-Isoleucine + 0.189029 Potassium + 0.436303 L-Leucine + 0.332324 L-Lysine + 0.148832 L-Methionine + 0.00840103 Magnesium + 0.000215957 5,10-Methylenetetrahydrofolate + 0.000669178 Mn2+ + 9.68419e-05 Menaquinol 8 + 0.00177318 NAD+ + 0.000432883 NADP+ + 0.179414 L-Phenylalanine + 0.214074 L-Proline + 0.000215957 Pyridoxal 5'-phosphate + 0.000215957 Riboflavin + 0.208977 L-Serine + 0.004201 Sulfate + 0.000215957 5,6,7,8-Tetrahydrofolate + 0.000215957 Thiamine diphosphate + 0.245675 L-Threonine + 0.0550478 L-Tryptophan + 0.133541 L-Tyrosine + 0.0968419 Undecaprenyl-diphospho-N-acetylmuramoyl-(N-acetylglucosamine)-L-ala-D-glu-meso-2,6-diaminopimeloyl-D-ala-D-ala + 0.139553 UTP + 0.409798 L-Valine + 0.000330231 Zinc → 52.2462 ADP + 52.2462 H+ + 52.242 Phosphate + 0.749462 Diphosphate  (cytosol)

7. Cystathionine b synthase
   L-Homocysteine + L-Serine → H2O + L Cystathionine  (cytosol)

8. Cystathionine g lyase
   H2O + L Cystathionine → 2-Oxobutanoate + L-Cysteine + Ammonium  (cytosol)
   Genes: WP_089225406.1

9. Cysteine lyase (nadph)
   L-Cysteine + H+ + NADPH → L-Alanine + Hydrogen sulfide + NADP+  (cytosol)
   Genes: WP_089229064.1

10. ECHH 0
   H2 + 2 Ferredoxin (oxidized) 2[4Fe-4S] ⇌ 2 H+ + 2 Ferredoxin (reduced) 2[4Fe-4S]  (cytosol)

11. 3 hydroxyacyl CoA dehydratase  3 hydroxydodecanoyl CoA
   (S)-3-Hydroxydodecanoyl-CoA ⇌ H2O + Trans Dodec 2 enoyl CoA  (cytosol)
   Genes: OIE69_RS16700

12. NAD(P)H-flavin oxidoreductase, EC 1.5.1.39
   Reduced FMN + NADP+ → FMN + H+ + NADPH  (cytosol)
   Genes: WP_089223928.1

13. 3 hydroxyacyl CoA dehydrogenase  acetoacetyl CoA
   Acetoacetyl-CoA + H+ + NADH ⇌ NAD+ + S 3 Hydroxybutyryl CoA  (cytosol)
   Genes: WP_089225113.1

14. 3 hydroxyacyl CoA dehydratase  3 hydroxybutanoyl CoA
   S 3 Hydroxybutyryl CoA ⇌ Crotonoyl-CoA + H2O  (cytosol)
   Genes: OIE69_RS16700

15. Acetohydroxy acid isomeroreductase, EC 1.1.1.86
   (S)-2-Acetolactate + H+ + NADPH → (R)-2,3-Dihydroxy-3-methylbutanoate + NADP+  (cytosol)
   Genes: WP_089225015.1

16. 3-ketoacyl-CoA thiolase, EC 2.3.1.9
   3-Oxohexanoyl-CoA + CoA → Acetyl-CoA + Butanoyl-CoA  (cytosol)
   Genes: WP_089222261.1 or WP_089226426.1

17. Hydroxymethylglutaryl CoA synthase (ir), EC 2.3.3.10
   Acetoacetyl-CoA + Acetyl-CoA + H2O → CoA + H+ + Hydroxymethylglutaryl CoA  (cytosol)

18. 3-ketoacyl-CoA thiolase, EC 2.3.1.9
   3-Oxooctanoyl-CoA + CoA → Acetyl-CoA + Hexanoyl-CoA (n-C6:0CoA)  (cytosol)
   Genes: WP_089222261.1 or WP_089226426.1

19. 3-ketoacyl-CoA thiolase, EC 2.3.1.9
   3-Oxodecanoyl-CoA + CoA → Acetyl-CoA + Octanoyl-CoA (n-C8:0CoA)  (cytosol)
   Genes: WP_089222261.1 or WP_089226426.1

20. 3-ketoacyl-CoA thiolase, EC 2.3.1.9
   3-Oxododecanoyl-CoA + CoA → Acetyl-CoA + Decanoyl-CoA (n-C10:0CoA)  (cytosol)
   Genes: WP_089222261.1 or WP_089226426.1

21. 3-ketoacyl-CoA thiolase, EC 2.3.1.9
   3-Oxotetradecanoyl-CoA + CoA → Acetyl-CoA + Dodecanoyl-CoA (n-C12:0CoA)  (cytosol)
   Genes: WP_089222261.1 or WP_089226426.1

22. 3-ketoacyl-CoA thiolase, EC 2.3.1.9
   3-Oxohexadecanoyl-CoA + CoA → Acetyl-CoA + Tetradecanoyl-CoA (n-C14:0CoA)  (cytosol)
   Genes: WP_089222261.1 or WP_089226426.1

23. Nicotinate phosphoribosyltransferase
   Nicotinate D-ribonucleotide + Diphosphate ⇌ H+ + Nicotinate + 5-Phospho-alpha-D-ribose 1-diphosphate  (cytosol)
   Genes: WP_089225820.1

24. NADH oxidase, EC 1.6.3.3
   H+ + NADH + O2 → Hydrogen peroxide + NAD+  (cytosol)
   Genes: WP_089221807.1 and WP_089222596.1

25. Phosphoglycerate kinase
   3-Phospho-D-glyceroyl phosphate + ADP ⇌ 3-Phospho-D-glycerate + ATP  (cytosol)
   Genes: WP_089222013.1

26. Phosphoglycerate mutase, EC 5.4.2.12
   3-Phospho-D-glycerate ⇌ D-Glycerate 2-phosphate  (cytosol)
   Genes: WP_089223101.1 or WP_089226285.1

27. PPGKr, EC 3.1.3.9
   D-Glucose 6-phosphate + H2O → D-Glucose + Phosphate  (cytosol)
   Genes: WP_089224176.1